Pathway: Ribosome - Staphylococcus lugdunensis HKU09-01
KEGG pathway slg03010
Organism: Staphylococcus lugdunensis HKU09-01 (Prokaryotes > Bacteria > Bacilli > Staphylococcus)
Genes are placed on KEGG's reference pathway by orthology. The organism may not use every step.
Class: Genetic Information Processing > Translation

Genes
  SLGD_00852: 16S ribosomal RNA [K01977]
  SLGD_00956: 16S ribosomal RNA [K01977]
  SLGD_01069: 16S ribosomal RNA [K01977]
  SLGD_02376: 16S ribosomal RNA [K01977]
  SLGD_02380: 16S ribosomal RNA [K01977]
  SLGD_02434: 16S ribosomal RNA [K01977]
  SLGD_00854: 23S ribosomal RNA [K01980]
  SLGD_00958: 23S ribosomal RNA [K01980]
  SLGD_01073: 23S ribosomal RNA [K01980]
  SLGD_02373: 23S ribosomal RNA [K01980]
  SLGD_02378: 23S ribosomal RNA [K01980]
  SLGD_02432: 23S ribosomal RNA [K01980]
  SLGD_00855: 5S ribosomal RNA [K01985]
  SLGD_00959: 5S ribosomal RNA [K01985]
  SLGD_01074: 5S ribosomal RNA [K01985]
  SLGD_02372: 5S ribosomal RNA [K01985]
  SLGD_02377: 5S ribosomal RNA [K01985]
  SLGD_02389: 5S ribosomal RNA [K01985]
  SLGD_02431: 5S ribosomal RNA [K01985]
  SLGD_01431: SSU ribosomal protein S1p [K02945]
  SLGD_01639: SSU ribosomal protein S2p (SAe) [K02967]
  SLGD_00778: SSU ribosomal protein S3p (S3e) [K02982]
  SLGD_01211: SSU ribosomal protein S4p (S9e) [K02986]
  SLGD_00789: SSU ribosomal protein S5p (S2e) [K02988]
  SLGD_02493: SSU ribosomal protein S6p [K02990]
  SLGD_02343: SSU ribosomal protein S7p (S5e) [K02992]
  SLGD_00786: SSU ribosomal protein S8p (S15Ae) [K02994]
  SLGD_00805: SSU ribosomal protein S9p (S16e) [K02996]
  SLGD_00771: SSU ribosomal protein S10p (S20e) [K02946]
  SLGD_00797: SSU ribosomal protein S11p (S14e) [K02948]
  SLGD_02344: SSU ribosomal protein S12p (S23e) [K02950]
  SLGD_00796: SSU ribosomal protein S13p (S18e) [K02952]
  SLGD_00785: Zinc-independent SSU ribosomal protein S14p (S29e) [K02954]
  SLGD_01562: Zinc-independent SSU ribosomal protein S14p (S29e) [K02954]
  SLGD_01621: SSU ribosomal protein S15p (S13e) [K02956]
  SLGD_01658: SSU ribosomal protein S16p [K02959]
  SLGD_00781: SSU ribosomal protein S17p (S11e) [K02961]
  SLGD_02491: SSU ribosomal protein S18p [K02963]
  SLGD_00776: SSU ribosomal protein S19p (S15e) [K02965]
  SLGD_01329: SSU ribosomal protein S20p [K02968]
  SLGD_01340: SSU ribosomal protein S21p [K02970]
  SLGD_02351: LSU ribosomal protein L1p (L10Ae) [K02863]
  SLGD_00775: LSU ribosomal protein L2p (L8e) [K02886]
  SLGD_00772: LSU ribosomal protein L3p (L3e) [K02906]
  SLGD_00773: LSU ribosomal protein L4p (L1e) [K02926]
  SLGD_00784: LSU ribosomal protein L5p (L11e) [K02931]
  SLGD_00787: LSU ribosomal protein L6p (L9e) [K02933]
  SLGD_02345: Firmicutes ribosomal L7Ae family protein [K07590]
  SLGD_02560: LSU ribosomal protein L9p [K02939]
  SLGD_02350: LSU ribosomal protein L10p (P0) [K02864]
  SLGD_02352: LSU ribosomal protein L11p (L12e) [K02867]
  SLGD_02349: LSU ribosomal protein L7/L12 (L23e) [K02935]
  SLGD_00804: LSU ribosomal protein L13p (L13Ae) [K02871]
  SLGD_00782: LSU ribosomal protein L14p (L23e) [K02874]
  SLGD_00791: LSU ribosomal protein L15p (L27Ae) [K02876]
  SLGD_00779: LSU ribosomal protein L16p (L10e) [K02878]
  SLGD_00799: LSU ribosomal protein L17p [K02879]
  SLGD_00788: LSU ribosomal protein L18p (L5e) [K02881]
  SLGD_01655: LSU ribosomal protein L19p [K02884]
  SLGD_01251: LSU ribosomal protein L20p [K02887]
  SLGD_01274: LSU ribosomal protein L21p [K02888]
  SLGD_00777: LSU ribosomal protein L22p (L17e) [K02890]
  SLGD_00774: LSU ribosomal protein L23p (L23Ae) [K02892]
  SLGD_00783: LSU ribosomal protein L24p (L26e) [K02895]
  SLGD_02407: LSU ribosomal protein L25p [K02897]
  SLGD_01276: LSU ribosomal protein L27p [K02899]
  SLGD_01682: LSU ribosomal protein L28p [K02902]
  SLGD_00780: LSU ribosomal protein L29p (L35e) [K02904]
  SLGD_00790: LSU ribosomal protein L30p (L7e) [K02907]
  SLGD_00904: LSU ribosomal protein L31p [K02909]
  SLGD_01746: LSU ribosomal protein L32p [K02911]
  SLGD_01364: LSU ribosomal protein L33p [K02913]
  SLGD_01563: LSU ribosomal protein L33p [K02913]
  SLGD_02545: LSU ribosomal protein L34p [K02914]
  SLGD_01250: LSU ribosomal protein L35p [K02916]
  SLGD_00795: LSU ribosomal protein L36p [K02919]
